Organism: Allium sativum
Source: MapMan bin assignment (PLAZA 5.0)

Genes assigned to this bin (1):
- Asa4G05062

MapMan bin: Amino acid metabolism > degradation > branched-chain amino acid > leucine > methylglutaconyl-CoA hydratase
Identifier: 4.2.7.5.3
Parent bin: Amino acid metabolism > degradation > branched-chain amino acid > leucine
